Organism: Marixanthomonas SCSIO 43207, genome GCF_019904255.1 (Bacteroidota); 21 of 21 orthologous groups of one pathway present.

- RpsA, Ribosomal protein S1 (COG0539): INR76_RS10410 (WP_223107893.1, 625 aa)
- RpsB, Ribosomal protein S2 (COG0052): INR76_RS02835 (WP_223109150.1, 294 aa)
- RpsC, Ribosomal protein S3 (COG0092): INR76_RS07210 (WP_223107239.1, 237 aa)
- RpsD, Ribosomal protein S4 or related protein (COG0522): INR76_RS07305 (WP_223107256.1, 201 aa)
- RpsE, Ribosomal protein S5 (COG0098): INR76_RS07265 (WP_223107250.1, 174 aa)
- RpsF, Ribosomal protein S6 (COG0360): INR76_RS12205 (WP_223108244.1, 115 aa)
- RpsG, Ribosomal protein S7 (COG0049): INR76_RS07165 (WP_223107230.1, 158 aa)
- RpsH, Ribosomal protein S8 (COG0096): INR76_RS07250 (WP_223107247.1, 133 aa)
- RpsI, Ribosomal protein S9 (COG0103): INR76_RS02830 (WP_223109149.1, 128 aa)
- RpsJ, Ribosomal protein S10 (COG0051): INR76_RS07175 (WP_223107232.1, 101 aa)
- RpsK, Ribosomal protein S11 (COG0100): INR76_RS07300 (WP_223107255.1, 134 aa)
- RpsL, Ribosomal protein S12 (COG0048): INR76_RS07160 (WP_010230128.1, 124 aa)
- RpsM, Ribosomal protein S13 (COG0099): INR76_RS07295 (WP_223107254.1, 124 aa)
- RpsN, Ribosomal protein S14 (COG0199): INR76_RS07245 (WP_223107246.1, 89 aa)
- RpsO, Ribosomal protein S15P/S13E (COG0184): INR76_RS01485 (WP_223108894.1, 89 aa)
- RpsP, Ribosomal protein S16 (COG0228): INR76_RS05295 (WP_223109617.1, 173 aa)
- RpsQ, Ribosomal protein S17 (COG0186): INR76_RS07225 (WP_223107242.1, 86 aa)
- RpsR, Ribosomal protein S18 (COG0238): INR76_RS12200 (WP_223108243.1, 98 aa)
- RpsS, Ribosomal protein S19 (COG0185): INR76_RS07200 (WP_223107237.1, 92 aa)
- RpsT, Ribosomal protein S20 (COG0268): INR76_RS01055 (WP_223108781.1, 83 aa)
- RpsU, Ribosomal protein S21 (COG0828): INR76_RS08350 (WP_223107454.1, 64 aa)

Pathway or system: Ribosome 30S subunit.
